# Vesicle trafficking > post-Golgi trafficking > target membrane fusion > membrane fusion complexes > Qa-type SNARE components > SYP3-group component

Organism: Eragrostis curvula
Source: MapMan bin assignment (PLAZA 5.0)

Genes assigned to this bin (1):
- EJB05_31161

Identifier: 22.3.5.1.1.3
Parent bin: Vesicle trafficking > post-Golgi trafficking > target membrane fusion > membrane fusion complexes > Qa-type SNARE components
